D-alanine biosynthesis in Ditibartonella apihabitans

Class: Amino-acid biosynthesis. Proteins placed by automatic annotation (unreviewed entries).

Sub-pathway: D-alanine from L-alanine
Step 1 of 1: alanine racemase (EC 5.1.1.1). Genes: BBC0178_019230 (A0A1U9MDJ2)
  L-alanine = D-alanine [RHEA:20249]
